IMP biosynthesis via salvage pathway in Promerops cafer

Class: Purine metabolism. Proteins placed by automatic annotation (unreviewed entries).

Sub-pathway: IMP from hypoxanthine
Step 1 of 1: hypoxanthine phosphoribosyltransferase (EC 2.4.2.8). Genes: Prtfdc1 (PROCAF_R00566, A0A7K6XI72)
  IMP + diphosphate = hypoxanthine + 5-phospho-alpha-D-ribose 1-diphosphate [RHEA:17973]
Step 1 of 1: hypoxanthine phosphoribosyltransferase (EC 2.4.2.8). Genes: Hprt1_1 (PROCAF_R08131, A0A7K6XAJ6)
  GMP + diphosphate = guanine + 5-phospho-alpha-D-ribose 1-diphosphate [RHEA:25424]
  IMP + diphosphate = hypoxanthine + 5-phospho-alpha-D-ribose 1-diphosphate [RHEA:17973]

Not placed at a step:
Other members. Genes: Ampd3 (PROCAF_R12619, A0A7K6X8I1), Ampd1 (PROCAF_R12608, A0A7K6XAN9), Ampd2_0 (PROCAF_R01287, A0A7K6Y6H5)
